L-leucine biosynthesis in Fusarium venenatum

Class: Amino-acid biosynthesis. Proteins placed by automatic annotation (unreviewed entries).

Sub-pathway: L-leucine from 3-methyl-2-oxobutanoate
Step 2 of 4: 3-isopropylmalate dehydratase (EC 4.2.1.33). Genes: A0A2L2SWV8
  (2R,3S)-3-isopropylmalate = (2S)-2-isopropylmalate [RHEA:32287]
Step 3 of 4: 3-isopropylmalate dehydrogenase (EC 1.1.1.85). Genes: A0A2L2TA23, A0A2L2TEB5
  (2R,3S)-3-isopropylmalate + NAD(+) = 4-methyl-2-oxopentanoate + CO2 + NADH [RHEA:32271]
